# Quorum sensing - Cellulosimicrobium cellulans
KEGG pathway cceu02024
Organism: Cellulosimicrobium cellulans (Prokaryotes > Bacteria > Actinomycetota > Cellulosimicrobium)
The steps and any description are KEGG's general ones. This genome's genes are matched to them by orthology.
Class: Cellular Processes > Cellular community - prokaryotes

Quorum sensing (QS) is a regulatory system that allows bacteria to share information about cell density and adjust gene expression accordingly. All QS bacteria produce and release chemical signal molecules called autoinducers (AIs) that increase in concentration as a function of cell density. The most commonly studied AIs belong to one of the following three categories: acylated homoserine lactones, also referred to as AI-1, used by Gram-negative bacteria; peptide signals, used by Gram-positive bacteria; and AI-2, used by both Gram-negative and Gram-positive bacteria. QS can be divided into at least 4 steps: production of AIs by the bacterial cell; release of AIs, either actively or passively, into the surrounding environment; recognition of AIs by specific receptors; and leading to changes in gene regulation once they exceed a threshold concentration. The processes controlled by QS include virulence, competence, conjugation, antibiotic production, motility, sporulation, and biofilm formation.

## Genes
* CBR64_19335: anthranilate synthase component I [K01657; EC 4.1.3.27]
* CBR64_04615: 3-deoxy-7-phosphoheptulonate synthase [K01626; EC 2.5.1.54]
* CBR64_20135: 3-deoxy-7-phosphoheptulonate synthase class II [K01626; EC 2.5.1.54]
* CBR64_04850: DNA-binding response regulator [K07667]
* CBR64_08420: glutamate decarboxylase [K01580; EC 4.1.1.15]
* CBR64_09305: amino acid transporter [K20265]
* CBR64_00835: amino acid:proton antiporter [K20265]
* CBR64_01840: amino acid:proton antiporter [K20265]
* CBR64_06345: branched chain amino acid ABC transporter substrate-binding protein [K01999]
* CBR64_07935: branched-chain amino acid ABC transporter substrate-binding protein [K01999]
* CBR64_14810: amino acid ABC transporter substrate-binding protein [K01999]
* CBR64_06340: branched-chain amino acid ABC transporter permease [K01997]
* CBR64_07940: branched-chain amino acid ABC transporter permease [K01997]
* CBR64_14795: branched-chain amino acid ABC transporter permease [K01997]
* CBR64_06335: branched-chain amino acid ABC transporter permease [K01998]
* CBR64_07945: amino acid ABC transporter permease [K01998]
* CBR64_14790: branched-chain amino acid ABC transporter permease [K01998]
* CBR64_06330: ABC transporter ATP-binding protein [K01995]
* CBR64_14805: ABC transporter ATP-binding protein [K01995]
* CBR64_07950: ABC transporter ATP-binding protein [K01995]
* CBR64_06325: ABC transporter ATP-binding protein [K01996]
* CBR64_07955: ABC transporter ATP-binding protein [K01996]
* CBR64_14800: ABC transporter ATP-binding protein [K01996]
* CBR64_18755: hypothetical protein [K01728; EC 4.2.2.2]
* CBR64_07830: hypothetical protein [K01728; EC 4.2.2.2]
* CBR64_06185: hypothetical protein [K20276]
* CBR64_10850: hypothetical protein [K20276]
* CBR64_05120: hypothetical protein [K20276]
* CBR64_08890: hypothetical protein [K20276]
* CBR64_02975: hypothetical protein [K20276]
* CBR64_16085: long-chain fatty acid--CoA ligase [K01897; EC 6.2.1.3]
* CBR64_05750: long-chain fatty acid--CoA ligase [K01897; EC 6.2.1.3]
* CBR64_20160: long-chain fatty acid--CoA ligase [K01897; EC 6.2.1.3]
* CBR64_15785: hypothetical protein [K01897; EC 6.2.1.3]
* CBR64_04520: Crp/Fnr family transcriptional regulator [K10914]
* CBR64_11685: hypothetical protein [K01218; EC 3.2.1.78]
* CBR64_01710: hypothetical protein [K01218; EC 3.2.1.78]
* CBR64_01715: beta-mannosidase [K01218; EC 3.2.1.78]
* CBR64_18320: riboflavin biosynthesis protein RibD [K11752; EC 3.5.4.26, 1.1.1.193]
* CBR64_16060: hypothetical protein [K09936]
* CBR64_19720: hypothetical protein [K09936]
* CBR64_11195: peptide ABC transporter [K02035]
* CBR64_11310: peptide ABC transporter substrate-binding protein [K02035]
* CBR64_11885: hypothetical protein [K02035]
* CBR64_04725: ABC transporter substrate-binding protein [K02035]
* CBR64_08460: peptide ABC transporter substrate-binding protein [K02035]
* CBR64_11200: peptide ABC transporter permease [K02033]
* CBR64_04740: peptide ABC transporter permease [K02033]
* CBR64_08465: ABC transporter permease [K02033]
* CBR64_11205: peptide ABC transporter permease [K02034]
* CBR64_11320: ABC transporter permease [K02034]
* CBR64_04745: peptide ABC transporter permease [K02034]
* CBR64_08470: ABC transporter [K02031]
* CBR64_14965: glutathione ABC transporter ATP-binding protein [K02031]
* CBR64_11210: ABC transporter ATP-binding protein [K02031]
* CBR64_11325: ABC transporter ATP-binding protein [K02031]
* CBR64_04730: ABC transporter ATP-binding protein [K02031]
* CBR64_08475: ABC transporter ATP-binding protein [K02032]
* CBR64_07630: membrane protein insertase YidC [K03217]
* CBR64_14700: preprotein translocase YidC [K03217]
* CBR64_13395: preprotein translocase subunit SecE [K03073]
* CBR64_19110: preprotein translocase subunit SecG [K03075]
* CBR64_13585: preprotein translocase subunit SecY [K03076]
* CBR64_18010: preprotein translocase subunit YajC [K03210]
* CBR64_02165: preprotein translocase subunit SecA [K03070; EC 7.4.2.8]
* CBR64_16280: signal recognition particle-docking protein FtsY [K03110]
* CBR64_16300: signal recognition particle protein [K03106; EC 3.6.5.4]
* CBR64_15405: hypothetical protein [K20483; EC 3.13.2.4]
